EMBL GEMs Sphingobacterium paucimobilis HER1398: Cell Envelope Biosynthesis
Organism: Sphingobacterium paucimobilis HER1398
91 reactions and 35 genes.
The model file names no subsystems; reactions are grouped by the subsystem or pathway that their identifiers have in BiGG, VMH, KEGG or MetaCyc, so a group may be only a fragment of its pathway.

1. 3-oxoacyl-[acyl-carrier-protein] reductase (n-C4:0) (3OAR40), EC 1.1.1.100
   Acetoacetyl-ACP + H+ + NADPH <-> (3R)-3-Hydroxyacyl-[acyl-carrier protein] + NADP+  (cytosol)
   Genes: WP_021071157.1 or WP_021071984.1 or WP_021072062.1

2. 3-hydroxyacyl-[acyl-carrier-protein] dehydratase (n-C4:0) (3HAD40), EC 4.2.1.58
   (3R)-3-Hydroxyacyl-[acyl-carrier protein] -> But-2-enoyl-[acyl-carrier protein] + H2O  (cytosol)

3. Enoyl-[acyl-carrier-protein] reductase (NADPH) (n-C4:0) (EAR40y), EC 2.3.1.86
   But-2-enoyl-[acyl-carrier protein] + H+ + NADPH -> Butyryl-ACP (n-C4:0ACP) + NADP+  (cytosol)

4. 3-oxoacyl-[acyl-carrier-protein] synthase (n-C6:0) (3OAS60), EC 2.3.1.86
   Butyryl-ACP (n-C4:0ACP) + H+ + Malonyl-[acyl-carrier protein] -> 3-Oxohexanoyl-[acyl-carrier protein] + Acyl carrier protein + CO2  (cytosol)
   Genes: WP_021068846.1 or WP_021069245.1 or WP_021071158.1 or WP_021071173.1 or WP_021071202.1

5. 3-oxoacyl-[acyl-carrier-protein] reductase (n-C6:0) (3OAR60), EC 2.3.1.86
   3-Oxohexanoyl-[acyl-carrier protein] + H+ + NADPH <-> (R)-3-Hydroxyhexanoyl-[acyl-carrier protein] + NADP+  (cytosol)
   Genes: WP_021071157.1 or WP_021071984.1 or WP_021072062.1

6. 3-hydroxyacyl-[acyl-carrier-protein] dehydratase (n-C6:0) (3HAD60), EC 4.2.1.59
   (R)-3-Hydroxyhexanoyl-[acyl-carrier protein] -> H2O + Trans-Hex-2-enoyl-[acyl-carrier protein]  (cytosol)

7. Enoyl-[acyl-carrier-protein] reductase (NADH) (n-C6:0) (EAR60x), EC 2.3.1.-
   H+ + NADH + Trans-Hex-2-enoyl-[acyl-carrier protein] -> Hexanoyl-ACP (n-C6:0ACP) + NAD+  (cytosol)

8. 3-oxoacyl-[acyl-carrier-protein] synthase (n-C8:0) (3OAS80), EC 2.3.1.86
   H+ + Hexanoyl-ACP (n-C6:0ACP) + Malonyl-[acyl-carrier protein] -> 3-Oxooctanoyl-[acyl-carrier protein] + Acyl carrier protein + CO2  (cytosol)
   Genes: WP_021068846.1 or WP_021069245.1 or WP_021071158.1 or WP_021071173.1 or WP_021071202.1

9. 3-oxoacyl-[acyl-carrier-protein] reductase (n-C8:0) (3OAR80), EC 2.3.1.86
   3-Oxooctanoyl-[acyl-carrier protein] + H+ + NADPH <-> (R)-3-Hydroxyoctanoyl-[acyl-carrier protein] + NADP+  (cytosol)
   Genes: WP_021071157.1 or WP_021071984.1 or WP_021072062.1

10. 3-hydroxyacyl-[acyl-carrier-protein] dehydratase (n-C8:0) (3HAD80), EC 4.2.1.59
   (R)-3-Hydroxyoctanoyl-[acyl-carrier protein] -> H2O + Trans-Oct-2-enoyl-[acyl-carrier protein]  (cytosol)

11. Enoyl-[acyl-carrier-protein] reductase (NADH) (n-C8:0) (EAR80x), EC 2.3.1.-
   H+ + NADH + Trans-Oct-2-enoyl-[acyl-carrier protein] -> NAD+ + Octanoyl-ACP (n-C8:0ACP)  (cytosol)

12. 3-oxoacyl-[acyl-carrier-protein] synthase (n-C10:0) (3OAS100), EC 2.3.1.86
   H+ + Malonyl-[acyl-carrier protein] + Octanoyl-ACP (n-C8:0ACP) -> 3-Oxodecanoyl-[acyl-carrier protein] + Acyl carrier protein + CO2  (cytosol)
   Genes: WP_021068846.1 or WP_021069245.1 or WP_021071158.1 or WP_021071173.1 or WP_021071202.1

13. 3-oxoacyl-[acyl-carrier-protein] reductase (n-C10:0) (3OAR100), EC 2.3.1.86
   3-Oxodecanoyl-[acyl-carrier protein] + H+ + NADPH <-> (R)-3-Hydroxydecanoyl-[acyl-carrier protein] + NADP+  (cytosol)
   Genes: WP_021071157.1 or WP_021071984.1 or WP_021072062.1

14. 3-hydroxyacyl-[acyl-carrier-protein] dehydratase (n-C10:0) (3HAD100), EC 4.2.1.59
   (R)-3-Hydroxydecanoyl-[acyl-carrier protein] -> H2O + Trans-Dec-2-enoyl-[acyl-carrier protein]  (cytosol)

15. Trans-2-decenoyl-ACP isomerase (T2DECAI)
   Trans-Dec-2-enoyl-[acyl-carrier protein] <-> Cis-dec-3-enoyl-[acyl-carrier protein] (n-C10:1)  (cytosol)

16. 3-oxoacyl-[acyl-carrier-protein] synthase (n-C12:1) (3OAS121), EC 2.3.1.41
   Cis-dec-3-enoyl-[acyl-carrier protein] (n-C10:1) + H+ + Malonyl-[acyl-carrier protein] -> 3-oxo-cis-dodec-5-enoyl-[acyl-carrier protein] + Acyl carrier protein + CO2  (cytosol)
   Genes: WP_021068846.1 or WP_021069245.1 or WP_021071158.1 or WP_021071173.1 or WP_021071202.1

17. 3-oxoacyl-[acyl-carrier-protein] reductase (n-C12:1) (3OAR121), EC 1.1.1.100
   3-oxo-cis-dodec-5-enoyl-[acyl-carrier protein] + H+ + NADPH -> (R)-3-hydroxy-cis-dodec-5-enoyl-[acyl-carrier protein] + NADP+  (cytosol)
   Genes: WP_021071157.1 or WP_021071984.1 or WP_021072062.1

18. 3-hydroxyacyl-[acyl-carrier-protein] dehydratase (n-C12:1) (3HAD121), EC 4.2.1.61
   (R)-3-hydroxy-cis-dodec-5-enoyl-[acyl-carrier protein] -> H2O + Trans-3-cis-5-dodecenoyl-[acyl-carrier protein]  (cytosol)

19. Enoyl-[acyl-carrier-protein] reductase (NADH) (n-C12:1) (EAR121x), EC 1.3.1.9
   H+ + NADH + Trans-3-cis-5-dodecenoyl-[acyl-carrier protein] -> Cis-dodec-5-enoyl-[acyl-carrier protein] (n-C12:1) + NAD+  (cytosol)

20. 3-oxoacyl-[acyl-carrier-protein] synthase (n-C14:1) (3OAS141), EC 2.3.1.41
   Cis-dodec-5-enoyl-[acyl-carrier protein] (n-C12:1) + H+ + Malonyl-[acyl-carrier protein] -> 3-oxo-cis-myristol-7-eoyl-[acyl-carrier protein] + Acyl carrier protein + CO2  (cytosol)
   Genes: WP_021068846.1 or WP_021069245.1 or WP_021071158.1 or WP_021071173.1 or WP_021071202.1

21. 3-oxoacyl-[acyl-carrier-protein] reductase (n-C14:1) (3OAR141), EC 1.1.1.100
   3-oxo-cis-myristol-7-eoyl-[acyl-carrier protein] + H+ + NADPH -> (R)-3-hydroxy-cis-myristol-7-eoyl-[acyl-carrier protein] + NADP+  (cytosol)
   Genes: WP_021071157.1 or WP_021071984.1 or WP_021072062.1

22. 3-hydroxyacyl-[acyl-carrier-protein] dehydratase (n-C14:1) (3HAD141), EC 4.2.1.61
   (R)-3-hydroxy-cis-myristol-7-eoyl-[acyl-carrier protein] -> H2O + Trans-3-cis-7-myristoleoyl-[acyl-carrier protein]  (cytosol)

23. Enoyl-[acyl-carrier-protein] reductase (NADH) (n-C14:1) (EAR141x), EC 1.3.1.9
   H+ + NADH + Trans-3-cis-7-myristoleoyl-[acyl-carrier protein] -> NAD+ + Cis-tetradec-7-enoyl-[acyl-carrier protein] (n-C14:1)  (cytosol)

24. 3-oxoacyl-[acyl-carrier-protein] synthase (n-C16:1) (3OAS161), EC 2.3.1.41
   H+ + Malonyl-[acyl-carrier protein] + Cis-tetradec-7-enoyl-[acyl-carrier protein] (n-C14:1) -> 3-oxo-cis-palm-9-eoyl-[acyl-carrier protein] + Acyl carrier protein + CO2  (cytosol)
   Genes: WP_021068846.1 or WP_021069245.1 or WP_021071158.1 or WP_021071173.1 or WP_021071202.1

25. 3-oxoacyl-[acyl-carrier-protein] reductase (n-C16:1) (3OAR161), EC 1.1.1.100
   3-oxo-cis-palm-9-eoyl-[acyl-carrier protein] + H+ + NADPH -> (R)-3-hydroxy-cis-palm-9-eoyl-[acyl-carrier protein] + NADP+  (cytosol)
   Genes: WP_021071157.1 or WP_021071984.1 or WP_021072062.1

26. 3-hydroxyacyl-[acyl-carrier-protein] dehydratase (n-C16:1) (3HAD161), EC 4.2.1.61
   (R)-3-hydroxy-cis-palm-9-eoyl-[acyl-carrier protein] -> H2O + Trans-3-cis-9-palmitoleoyl-[acyl-carrier protein]  (cytosol)

27. Enoyl-[acyl-carrier-protein] reductase (NADH) (n-C16:1) (EAR161x), EC 1.3.1.9
   H+ + NADH + Trans-3-cis-9-palmitoleoyl-[acyl-carrier protein] -> Cis-hexadec-9-enoyl-[acyl-carrier protein] (n-C16:1) + NAD+  (cytosol)

28. 3-oxoacyl-[acyl-carrier-protein] synthase (n-C18:1) (3OAS181), EC 2.3.1.179
   H+ + Cis-hexadec-9-enoyl-[acyl-carrier protein] (n-C16:1) + Malonyl-[acyl-carrier protein] -> 3-oxo-cis-vacc-11-enoyl-[acyl-carrier protein] + Acyl carrier protein + CO2  (cytosol)
   Genes: WP_021068846.1 or WP_021069245.1 or WP_021071158.1 or WP_021071173.1 or WP_021071202.1

29. 3-oxoacyl-[acyl-carrier-protein] reductase (n-C18:1) (3OAR181), EC 1.1.1.100
   3-oxo-cis-vacc-11-enoyl-[acyl-carrier protein] + H+ + NADPH -> (R)-3-hydroxy-cis-vacc-11-enoyl-[acyl-carrier protein] + NADP+  (cytosol)
   Genes: WP_021071157.1 or WP_021071984.1 or WP_021072062.1

30. 3-hydroxyacyl-[acyl-carrier-protein] dehydratase (n-C18:1) (3HAD181), EC 4.2.1.61
   (R)-3-hydroxy-cis-vacc-11-enoyl-[acyl-carrier protein] -> H2O + Trans-3-cis-11-vacceoyl-[acyl-carrier protein]  (cytosol)

31. Enoyl-[acyl-carrier-protein] reductase (NADH) (n-C18:1) (EAR181x), EC 1.3.1.9
   H+ + NADH + Trans-3-cis-11-vacceoyl-[acyl-carrier protein] -> NAD+ + Cis-octadec-11-enoyl-[acyl-carrier protein] (n-C18:1)  (cytosol)

32. Acyl-[acyl-carrier-protein] synthetase (n-C14:0) (AACPS1), EC 6.2.1.20
   Acyl carrier protein + ATP + Tetradecanoate (n-C14:0) -> AMP + Myristoyl-ACP (n-C14:0ACP) + Diphosphate  (cytosol)

33. 3-oxoacyl-[acyl-carrier-protein] synthase (n-C16:0) (3OAS160), EC 2.3.1.86
   H+ + Malonyl-[acyl-carrier protein] + Myristoyl-ACP (n-C14:0ACP) -> 3-Oxohexadecanoyl-[acyl-carrier protein] + Acyl carrier protein + CO2  (cytosol)
   Genes: WP_021068846.1 or WP_021069245.1 or WP_021071158.1 or WP_021071173.1 or WP_021071202.1

34. 3-oxoacyl-[acyl-carrier-protein] reductase (n-C16:0) (3OAR160), EC 2.3.1.86
   3-Oxohexadecanoyl-[acyl-carrier protein] + H+ + NADPH <-> R-3-hydroxypalmitoyl-[acyl-carrier protein] + NADP+  (cytosol)
   Genes: WP_021071157.1 or WP_021071984.1 or WP_021072062.1

35. 3-hydroxyacyl-[acyl-carrier-protein] dehydratase (n-C16:0) (3HAD160), EC 4.2.1.59
   R-3-hydroxypalmitoyl-[acyl-carrier protein] -> H2O + Trans-Hexadec-2-enoyl-[acyl-carrier protein]  (cytosol)

36. Enoyl-[acyl-carrier-protein] reductase (NADH) (n-C16:0) (EAR160x), EC 1.3.1.9
   H+ + NADH + Trans-Hexadec-2-enoyl-[acyl-carrier protein] -> NAD+ + Palmitoyl-ACP (n-C16:0ACP)  (cytosol)

37. 3-oxoacyl-[acyl-carrier-protein] synthase (n-C18:0) (3OAS180), EC 2.3.1.41
   H+ + Malonyl-[acyl-carrier protein] + Palmitoyl-ACP (n-C16:0ACP) -> 3-Oxooctadecanoyl-[acyl-carrier protein] + Acyl carrier protein + CO2  (cytosol)
   Genes: WP_021068846.1 or WP_021069245.1 or WP_021071158.1 or WP_021071173.1 or WP_021071202.1

38. 3-oxoacyl-[acyl-carrier-protein] reductase (n-C18:0) (3OAR180), EC 1.1.1.100
   3-Oxooctadecanoyl-[acyl-carrier protein] + H+ + NADPH <-> (R)-3-Hydroxyoctadecanoyl-[acyl-carrier protein] + NADP+  (cytosol)
   Genes: WP_021071157.1 or WP_021071984.1 or WP_021072062.1

39. 3-hydroxyacyl-[acyl-carrier-protein] dehydratase (n-C18:0) (3HAD180), EC 4.2.1.61
   (R)-3-Hydroxyoctadecanoyl-[acyl-carrier protein] -> H2O + Trans-octadec-2-enoyl-[acyl-carrier protein]  (cytosol)

40. Enoyl-[acyl-carrier-protein] reductase (NADH) (n-C18:0) (EAR180x), EC 1.3.1.9
   H+ + NADH + Trans-octadec-2-enoyl-[acyl-carrier protein] -> NAD+ + Octadecanoyl-ACP (n-C18:0ACP)  (cytosol)

41. Acyl-[acyl-carrier-protein] synthetase  (n-C16:0) (AACPS3), EC 6.2.1.20
   Acyl carrier protein + ATP + Hexadecanoate (n-C16:0) -> AMP + Palmitoyl-ACP (n-C16:0ACP) + Diphosphate  (cytosol)

42. Acyl-[acyl-carrier-protein] synthetase  (n-C16:1) (AACPS4)
   Acyl carrier protein + ATP + Hexadecenoate (n-C16:1) -> AMP + Cis-hexadec-9-enoyl-[acyl-carrier protein] (n-C16:1) + Diphosphate  (cytosol)

43. Acyl-[acyl-carrier-protein] synthetase  (n-C18:1) (AACPS5)
   Acyl carrier protein + ATP + Octadecenoate (n-C18:1) -> AMP + Cis-octadec-11-enoyl-[acyl-carrier protein] (n-C18:1) + Diphosphate  (cytosol)

44. 3-oxoacyl-[acyl-carrier-protein] synthase (n-C12:0) (3OAS120), EC 2.3.1.86
   Decanoyl-ACP (n-C10:0ACP) + H+ + Malonyl-[acyl-carrier protein] -> 3-Oxododecanoyl-[acyl-carrier protein] + Acyl carrier protein + CO2  (cytosol)
   Genes: WP_021068846.1 or WP_021069245.1 or WP_021071158.1 or WP_021071173.1 or WP_021071202.1

45. 3-oxoacyl-[acyl-carrier-protein] reductase (n-C12:0) (3OAR120), EC 2.3.1.86
   3-Oxododecanoyl-[acyl-carrier protein] + H+ + NADPH <-> (R)-3-Hydroxydodecanoyl-[acyl-carrier protein] + NADP+  (cytosol)
   Genes: WP_021071157.1 or WP_021071984.1 or WP_021072062.1

46. 3-oxoacyl-[acyl-carrier-protein] synthase (n-C14:0) (3OAS140), EC 2.3.1.86
   Dodecanoyl-ACP (n-C12:0ACP) + H+ + Malonyl-[acyl-carrier protein] -> 3-Oxotetradecanoyl-[acyl-carrier protein] + Acyl carrier protein + CO2  (cytosol)
   Genes: WP_021068846.1 or WP_021069245.1 or WP_021071158.1 or WP_021071173.1 or WP_021071202.1

47. 3-oxoacyl-[acyl-carrier-protein] reductase (n-C14:0) (3OAR140), EC 2.3.1.86
   3-Oxotetradecanoyl-[acyl-carrier protein] + H+ + NADPH <-> (R)-3-Hydroxytetradecanoyl-[acyl-carrier protein] + NADP+  (cytosol)
   Genes: WP_021071157.1 or WP_021071984.1 or WP_021072062.1

48. D-alanine-D-alanine ligase (reversible) (ALAALAr), EC 6.3.2.4
   2 D-Alanine + ATP <-> ADP + D-Alanyl-D-alanine + H+ + Phosphate  (cytosol)
   Genes: WP_021069199.1

49. UDP-N-acetylmuramoyl-L-alanyl-D-glutamyl-meso-2,6-diaminopimeloyl-D-alanyl-D-alanine synthetase (UGMDDS), EC 6.3.2.10
   D-Alanyl-D-alanine + ATP + UDP-N-acetylmuramoyl-L-alanyl-D-gamma-glutamyl-meso-2,6-diaminopimelate -> ADP + H+ + Phosphate + UDP-N-acetylmuramoyl-L-alanyl-D-glutamyl-meso-2,6-diaminopimeloyl-D-alanyl-D-alanine  (cytosol)
   Genes: WP_021069542.1

50. Phospho-N-acetylmuramoyl-pentapeptide-transferase (meso-2,6-diaminopimelate) (PAPPT3), EC 2.7.8.13
   Undecaprenyl phosphate + UDP-N-acetylmuramoyl-L-alanyl-D-glutamyl-meso-2,6-diaminopimeloyl-D-alanyl-D-alanine -> Undecaprenyl-diphospho-N-acetylmuramoyl-L-alanyl-D-glutamyl-meso-2,6-diaminopimeloyl-D-alanyl-D-alanine + UMP  (cytosol)
   Genes: WP_021071416.1

51. UDP-N-acetylglucosamine-N-acetylmuramyl-(pentapeptide)pyrophosphoryl-undecaprenol N-acetylglucosamine transferase (UAGPT3), EC 2.4.1.227
   UDP-N-acetyl-D-glucosamine + Undecaprenyl-diphospho-N-acetylmuramoyl-L-alanyl-D-glutamyl-meso-2,6-diaminopimeloyl-D-alanyl-D-alanine -> H+ + Undecaprenyl-diphospho-N-acetylmuramoyl-(N-acetylglucosamine)-L-ala-D-glu-meso-2,6-diaminopimeloyl-D-ala-D-ala + UDP  (cytosol)
   Genes: WP_021071413.1

52. Fatty-acid-CoA ligase (dodecanoate transport via vectoral Co-A coupling) (FACOAL120t2pp)
   ATP [cytosol] + CoA [cytosol] + Dodecanoate (n-C12:0) [periplasm] + H+ [periplasm] -> AMP [cytosol] + Dodecanoyl-CoA (n-C12:0CoA) [cytosol] + H+ [cytosol] + Diphosphate [cytosol]
   Genes: WP_021068369.1

53. Fatty-acid-CoA ligase (tetradecanoate transport via vectoral Co-A coupling) (FACOAL140t2pp)
   ATP [cytosol] + CoA [cytosol] + H+ [periplasm] + Tetradecanoate (n-C14:0) [periplasm] -> AMP [cytosol] + H+ [cytosol] + Diphosphate [cytosol] + Tetradecanoyl-CoA (n-C14:0CoA) [cytosol]
   Genes: WP_021068369.1

54. Fatty-acid-CoA thioesterase (tetradecanoate) (FACOAE140), EC 3.1.2.2
   H2O + Tetradecanoyl-CoA (n-C14:0CoA) -> CoA + H+ + Tetradecanoate (n-C14:0)  (cytosol)
   Genes: WP_021068814.1

55. Fatty-acid-CoA ligase (tetradecenoate transport via vectoral Co-A coupling) (FACOAL141t2pp)
   ATP [cytosol] + CoA [cytosol] + H+ [periplasm] + Tetradecenoate (n-C14:1) [periplasm] -> AMP [cytosol] + H+ [cytosol] + Diphosphate [cytosol] + Tetradecenoyl-CoA (n-C14:1CoA) [cytosol]
   Genes: WP_021068369.1

56. Fatty-acid-CoA ligase (hexadecanoate transport via vectoral Co-A coupling) (FACOAL160t2pp)
   ATP [cytosol] + CoA [cytosol] + H+ [periplasm] + Hexadecanoate (n-C16:0) [periplasm] -> AMP [cytosol] + H+ [cytosol] + Palmitoyl-CoA (n-C16:0CoA) [cytosol] + Diphosphate [cytosol]
   Genes: WP_021068369.1

57. Fatty-acid-CoA thioesterase (hexadecanoate) (FACOAE160), EC 3.1.2.22
   H2O + Palmitoyl-CoA (n-C16:0CoA) -> CoA + H+ + Hexadecanoate (n-C16:0)  (cytosol)
   Genes: WP_021068814.1

58. Fatty-acid-CoA ligase (hexadecenoate transport via vectoral Co-A coupling) (FACOAL161t2pp)
   ATP [cytosol] + CoA [cytosol] + H+ [periplasm] + Hexadecenoate (n-C16:1) [periplasm] -> AMP [cytosol] + H+ [cytosol] + Hexadecenoyl-CoA (n-C16:1CoA) [cytosol] + Diphosphate [cytosol]
   Genes: WP_021068369.1

59. Fatty-acid-CoA thioesterase (hexadecenoate) (FACOAE161)
   H2O + Hexadecenoyl-CoA (n-C16:1CoA) -> CoA + H+ + Hexadecenoate (n-C16:1)  (cytosol)
   Genes: WP_021068814.1

60. Fatty-acid-CoA ligase (octadecanoate transport via vectoral Co-A coupling) (FACOAL180t2pp)
   ATP [cytosol] + CoA [cytosol] + H+ [periplasm] + Octadecanoate (n-C18:0) [periplasm] -> AMP [cytosol] + H+ [cytosol] + Diphosphate [cytosol] + Stearoyl-CoA (n-C18:0CoA) [cytosol]
   Genes: WP_021068369.1

61. Fatty-acid-CoA thioesterase (octadecanoate) (FACOAE180), EC 3.1.2.2
   H2O + Stearoyl-CoA (n-C18:0CoA) -> CoA + H+ + Octadecanoate (n-C18:0)  (cytosol)

62. Fatty-acid-CoA ligase (octadecenoate transport via vectoral Co-A coupling) (FACOAL181t2pp)
   ATP [cytosol] + CoA [cytosol] + H+ [periplasm] + Octadecenoate (n-C18:1) [periplasm] -> AMP [cytosol] + H+ [cytosol] + Octadecenoyl-CoA (n-C18:1CoA) [cytosol] + Diphosphate [cytosol]
   Genes: WP_021068369.1

63. Fatty-acid-CoA ligase (hexanoate transport via vectoral Co-A coupling) (FACOAL60t2pp)
   ATP [cytosol] + CoA [cytosol] + H+ [periplasm] + Hexanoate (n-C6:0) [periplasm] -> AMP [cytosol] + H+ [cytosol] + Hexanoyl-CoA (n-C6:0CoA) [cytosol] + Diphosphate [cytosol]
   Genes: WP_021068369.1

64. Glucosamine-1-phosphate N-acetyltransferase (G1PACT), EC 2.3.1.157
   Acetyl-CoA + D-Glucosamine 1-phosphate -> N-Acetyl-D-glucosamine 1-phosphate + CoA + H+  (cytosol)
   Genes: WP_021072267.1

65. UDP-N-acetylglucosamine diphosphorylase (UAGDP), EC 2.7.7.23
   N-Acetyl-D-glucosamine 1-phosphate + H+ + UTP -> Diphosphate + UDP-N-acetyl-D-glucosamine  (cytosol)
   Genes: WP_021072267.1

66. UDP-N-acetylglucosamine:undecaprenylphosphate N-acetylglucosamine -1-phosphate transferase (ACGAMT)
   UDP-N-acetyl-D-glucosamine + Undecaprenyl phosphate -> UMP + Undecaprenyl diphospho N-acetyl-glucosamine  (cytosol)
   Genes: WP_021069792.1

67. UDP-N-acetyl-D-mannosaminuronic acid transferase (ACMAMUT), EC 2.4.1.180
   UDP-N-acetyl-D-mannosaminouronate + Undecaprenyl diphospho N-acetyl-glucosamine -> H+ + UDP + Undecaprenyl-diphospho-N-acetylglucosamine-N-acetylmannosaminuronate  (cytosol)

68. DTDP-N-4-acetamido-4,6-dideoxy-D-galactose transferase (AADDGT), EC 2.4.1.325
   DTDP-4-acetamido-4,6-dideoxy-D-galactose + Undecaprenyl-diphospho-N-acetylglucosamine-N-acetylmannosaminuronate -> DTDP + H+ + Undecaprenyl-diphospho N-acetylglucosamine-N-acetylmannosaminuronate-N-acetamido-4,6-dideoxy-D-galactose  (cytosol)

69. UDP-N-acetylglucosamine 2-epimerase (UAG2E), EC 5.1.3.14
   UDP-N-acetyl-D-glucosamine <-> UDP-N-acetyl-D-mannosamine  (cytosol)
   Genes: WP_021071815.1

70. UDP-N-acetyl-D-mannosamine oxidoreductase (UACMAMO), EC 1.1.1.336
   H2O + 2 NAD+ + UDP-N-acetyl-D-mannosamine -> 3 H+ + 2 NADH + UDP-N-acetyl-D-mannosaminouronate  (cytosol)
   Genes: WP_021071810.1

71. UDP-N-acetylglucosamine 1-carboxyvinyltransferase (UAGCVT), EC 2.5.1.7
   Phosphoenolpyruvate + UDP-N-acetyl-D-glucosamine -> Phosphate + UDP-N-acetyl-3-O-(1-carboxyvinyl)-D-glucosamine  (cytosol)
   Genes: WP_021070051.1

72. UDP-N-acetylenolpyruvoylglucosamine reductase (UAPGR), EC 1.3.1.98
   H+ + NADPH + UDP-N-acetyl-3-O-(1-carboxyvinyl)-D-glucosamine -> NADP+ + UDP-N-acetylmuramate  (cytosol)
   Genes: WP_021070942.1

73. UDP-N-acetylmuramoyl-L-alanine synthetase (UAMAS), EC 6.3.2.8
   L-Alanine + ATP + UDP-N-acetylmuramate -> ADP + H+ + Phosphate + UDP-N-acetylmuramoyl-L-alanine  (cytosol)
   Genes: WP_021071412.1

74. UDP-N-acetylmuramoyl-L-alanyl-D-glutamate synthetase (UAMAGS), EC 6.3.2.9
   ATP + D-Glutamate + UDP-N-acetylmuramoyl-L-alanine -> ADP + H+ + Phosphate + UDP-N-acetylmuramoyl-L-alanyl-D-glutamate  (cytosol)
   Genes: WP_021071415.1

75. UDP-N-acetylmuramoyl-L-alanyl-D-glutamyl-meso-2,6-diaminopimelate synthetase (UAAGDS), EC 6.3.2.13
   Meso-2,6-Diaminoheptanedioate + ATP + UDP-N-acetylmuramoyl-L-alanyl-D-glutamate -> ADP + H+ + Phosphate + UDP-N-acetylmuramoyl-L-alanyl-D-gamma-glutamyl-meso-2,6-diaminopimelate  (cytosol)
   Genes: WP_021071417.1

76. Glucose-1-phosphate thymidylyltransferase (G1PTT), EC 2.7.7.24
   DTTP + D-Glucose 1-phosphate + H+ -> DTDPglucose + Diphosphate  (cytosol)
   Genes: WP_021071807.1

77. DTDPglucose 4,6-dehydratase (TDPGDH), EC 4.2.1.46
   DTDPglucose -> DTDP-4-dehydro-6-deoxy-D-glucose + H2O  (cytosol)
   Genes: WP_021068632.1 or WP_021071803.1

78. DTDP-4-amino-4,6-dideoxy-D-glucose transaminase (TDPAGTA), EC 2.6.1.59
   DTDP-4-dehydro-6-deoxy-D-glucose + L-Glutamate -> 2-Oxoglutarate + DTDP-4-amino-4,6-dideoxy-D-galactose  (cytosol)

79. DTDP-4-amino-4,6-dideoxy-D-glucose acetyltransferase (TDPADGAT), EC 2.3.1.210
   Acetyl-CoA + DTDP-4-amino-4,6-dideoxy-D-galactose -> CoA + DTDP-4-acetamido-4,6-dideoxy-D-galactose + H+  (cytosol)

80. DTDP-4-dehydrorhamnose 3,5-epimerase (TDPDRE), EC 5.1.3.13
   DTDP-4-dehydro-6-deoxy-D-glucose -> DTDP-4-dehydro-6-deoxy-L-mannose  (cytosol)
   Genes: WP_021071804.1

81. DTDP-4-dehydrorhamnose reductase (TDPDRR), EC 1.1.1.133
   DTDP-4-dehydro-6-deoxy-L-mannose + H+ + NADPH -> DTDP-L-rhamnose + NADP+  (cytosol)
   Genes: WP_021071805.1

82. Glutamine-fructose-6-phosphate transaminase (GF6PTA), EC 2.6.1.16
   D-Fructose 6-phosphate + L-Glutamine -> D-Glucosamine 6-phosphate + L-Glutamate  (cytosol)
   Genes: WP_021072247.1

83. Phosphoglucosamine mutase (PGAMT), EC 5.4.2.10
   D-Glucosamine 1-phosphate <-> D-Glucosamine 6-phosphate  (cytosol)

84. Glutamate racemase (GLUR), EC 5.1.1.3
   D-Glutamate <-> L-Glutamate  (cytosol)
   Genes: WP_021069961.1

85. Undecaprenyl-diphosphatase (UDCPDP)
   H2O + Undecaprenyl diphosphate -> H+ + Phosphate + Undecaprenyl phosphate  (cytosol)
   Genes: WP_021070161.1

86. Undecaprenyl phosphate 4-amino-4-deoxy L-arabinose synthase (UPLA4NT)
   Undecaprenyl phosphate + Uridine 5''-diphospho-{beta}-4-deoxy-4-amino-L-arabinose -> Undecaprenyl phosphate-4-amino-4-deoxy-L-arabinose + UDP  (cytosol)
   Genes: WP_021070257.1

87. Undecaprenyl-diphosphatase (periplasm) (UDCPDPex)
   H2O + Undecaprenyl diphosphate -> H+ + Phosphate + Undecaprenyl phosphate  (extracellular space)
   Genes: WP_021070161.1

88. Undecaprenyl-diphosphatase (periplasm) (UDCPDPpp)
   H2O + Undecaprenyl diphosphate -> H+ + Phosphate + Undecaprenyl phosphate  (periplasm)
   Genes: WP_021070161.1

89. UDPglucose 6-dehydrogenase (UDPGD), EC 1.1.1.22
   H2O + 2 NAD+ + UDPglucose -> 3 H+ + 2 NADH + UDP-D-glucuronate  (cytosol)
   Genes: WP_021071861.1

90. GDP-mannose phyrophosphatase (GDPMNP), EC 3.6.1.21
   GDP-D-mannose + H2O -> GMP + 2 H+ + D-Mannose 1-phosphate  (cytosol)

91. Mannose-1-phosphate guanylyltransferase (GDP) (MAN1PT2), EC 2.7.7.22
   GDP + H+ + D-Mannose 1-phosphate -> GDP-D-mannose + Phosphate  (cytosol)
   Genes: WP_021068265.1 or WP_021069043.1

Genes: WP_021071157.1, WP_021071984.1, WP_021072062.1, WP_021068846.1, WP_021069245.1, WP_021071158.1, WP_021071173.1, WP_021071202.1, WP_021069792.1, WP_021069199.1, WP_021068814.1, WP_021068369.1, WP_021072267.1, WP_021071807.1, WP_021072247.1, WP_021069961.1, WP_021068265.1, WP_021069043.1, WP_021071416.1, WP_021071804.1, WP_021071805.1, WP_021068632.1, WP_021071803.1, WP_021071417.1, WP_021071810.1, WP_021071815.1, WP_021070051.1, WP_021071413.1, WP_021071415.1, WP_021071412.1, WP_021070942.1, WP_021070161.1, WP_021071861.1, WP_021069542.1, WP_021070257.1